Benzoate degradation in unclassified Clostridiales 2 (metagenomic species pangenome msp_0685)
Subsystem of Gut microbiome atlas model msp_0685, a genome-scale metabolic model of unclassified Clostridiales 2 (metagenomic species pangenome msp_0685). It holds 6 reactions.
The model file names no subsystems; reactions are grouped by the subsystem or pathway that their identifiers have in BiGG, VMH, KEGG or MetaCyc, so a group may be only a fragment of its pathway.

1. 4-hydroxybenzoate,NADH:oxygen oxidoreductase (3-hydroxylating), EC 1.14.13.2, 1.14.13.33
   NADPH + O2 + H+ + 4-Hydroxybenzoate → H2O + NADP + Protocatechuate  (cytosol)

2. Protocatechuate:oxygen 3,4-oxidoreductase (decyclizing), EC 1.13.11.3
   O2 + Protocatechuate → 2 H+ + 3-Carboxy-cis,cis-muconate  (cytosol)

3. 2-Carboxy-2,5-dihydro-5-oxofuran-2-acetate lyase (decyclizing), EC 5.5.1.2
   4-Carboxymuconolactone ⇌ H+ + 3-Carboxy-cis,cis-muconate  (cytosol)

4. 4-Carboxymuconolactone carboxy-lyase, EC 4.1.1.44
   H+ + 4-Carboxymuconolactone ⇌ CO2 + 3-oxoadipate-enol-lactone  (cytosol)

5. 4-Carboxymethylbut-3-en-4-olide enol-lactonohydrolase, EC 3.1.1.24
   H2O + 3-oxoadipate-enol-lactone → H+ + 3-Oxoadipate  (cytosol)

6. Succinyl-CoA:3-oxoadipate CoA-transferase, EC 2.8.3.6
   Succinyl-CoA + 3-Oxoadipate ⇌ Succinate + 3-Oxoadipyl-CoA  (cytosol)